EMBL GEMs Deferrisoma camini S3R1, a genome-scale metabolic model of Deferrisoma camini S3R1: subsystems with one or two reactions
The model file names no subsystems; reactions are grouped by the subsystem or pathway that their identifiers have in BiGG, VMH, KEGG or MetaCyc, so a group may be only a fragment of its pathway.

Benzoate degradation
- CoA + 3-Oxoadipyl-CoA -> Acetyl-CoA + Succinyl-CoA in the cytosol. 3-oxoadipyl-CoA thiolase (EC 2.3.1.174), encoded by WP_025321206.1 or WP_025324189.1.

Butanoate metabolism
- 4-Hydroxybutanoyl-CoA -> H2O + Vinylacetyl-CoA in the cytosol. 4-hydroxybutanoyl-CoA dehydratase, encoded by WP_025324021.1.
- CO2 + H2O <-> H+ + Bicarbonate in the cytosol. HCO3 equilibration reaction (EC 4.2.1.1), spontaneous (no gene).

Nucleotides and nucleic acids
- ATP + Deoxycytidine -> ADP + DCMP + H+ in the cytosol. Deoxycytidine kinase (EC 2.7.1.145, 2.7.1.213, 2.7.1.74), encoded by WP_025323276.1.
- 2 H2O + O2 + Urate -> Allantoin + CO2 + Hydrogen peroxide in the cytosol. Uricase (EC 1.7.3.3), no gene assigned.

Nucleotides
- DAMP + DATP <-> 2 DADP in the cytosol. Adenylate kinase (d form), encoded by WP_025324268.1.
- ATP + H+ + Sulfate -> Adenosine 5'-phosphosulfate + Diphosphate in the cytosol. Sulfate adenylyltransferase (EC 2.7.7.4), encoded by WP_025321931.1 and WP_025322067.1.

Thiamine metabolism
- 5-amino-1-(5-phospho-D-ribosyl)imidazole + 2 H+ -> 4-Amino-5-hydroxymethyl-2-methylpyrimidine + Glycolaldehyde + Phosphate in the cytosol. 4 amino 5 hydroxymethyl 2 methylpyrimidine synthetase, no gene assigned.

IMP Biosynthesis
- 5-amino-1-(5-phospho-D-ribosyl)imidazole + CO2 <-> 5-amino-1-(5-phospho-D-ribosyl)imidazole-4-carboxylate + H+ in the cytosol. Phosphoribosylaminoimidazole carboxylase (EC 4.1.1.21), encoded by WP_025321550.1.

Stickland Reaction
- 2-Oxoglutarate + D-Alanine <-> D-Glutamate + Pyruvate in the cytosol. D-alanine transaminase (EC 2.6.1.21), no gene assigned.

Tryptophan metabolism
- H2O + NAD+ + Indole 3 acetaldehyde -> 2 H+ + NADH + Indole 3 acetate in the cytosol. Aldehyde dehydrogenase (indole-3-acetaldehyde, NAD) (EC 1.2.1.3), no gene assigned.
- 2-Oxoglutarate + L-Tryptophan <-> L-Glutamate + Indolepyruvate in the cytosol. Tryptophan transaminase (EC 2.6.1.27), encoded by WP_025322235.1 or WP_025322839.1 or WP_025323888.1.

Membrane bioenergetics
- 2 H+ [cytosol] + 0.5 O2 [cytosol] + Menaquinol 7 [cytosol] -> H2O [cytosol] + 2 H+ [extracellular space] + Menaquinone 7 [cytosol]. Menaquinol oxidase  71 protons, no gene assigned.
- FMN + H+ + NADPH -> NADP+ + Flavin mononucleotide reduced in the cytosol. FMN reductase  NADPH dependent, encoded by WP_025323295.1.

Purine metabolism
- ATP + Deoxyadenosine -> ADP + DAMP + H+ in the cytosol. Deoxyadenosine kinase (EC 2.7.1.76), encoded by WP_025323276.1.

Folate biosynthesis
- Dihydroneopterin -> Glycolaldehyde + 2 Amino 4 hydroxy 6 hydroxymethyl 7 8 dihydropteridine in the cytosol. Dihydroneopterin aldolase, no gene assigned.
- Chorismate + Ammonium -> 4-amino-4-deoxychorismate + H2O in the cytosol. PABB (EC 2.6.1.85), encoded by WP_025321497.1.

Polyprenyl Metabolism
- Farnesyl diphosphate + 7 Isopentenyl diphosphate -> 7 Diphosphate + All trans Decaprenyl diphosphate in the cytosol. Decaprenyl synthase (EC 2.5.1.91), encoded by WP_025321957.1.
- Isopentenyl diphosphate + All trans Decaprenyl diphosphate -> Diphosphate + Undecaprenyl diphosphate in the cytosol. Undecaprenyl-diphosphate synthase, encoded by WP_025321957.1.

Methane metabolism
- Formate + NAD+ -> CO2 + NADH in the cytosol. Formate dehydrogenase (EC 1.2.1.2), encoded by WP_025323412.1 and WP_025324084.1.

Wood Ljungadhl Pathway
- CO2 + H+ + Ferredoxin (reduced form 4:2) -> Formate + Ferredoxin (oxidized form 4:2) in the cytosol. Formate Dehydrogenase(Ferredoxin dependent), encoded by WP_084319009.1 or WP_084319174.1.
- H+ + 5,10-Methylenetetrahydrofolate + 2 NADH + Ferredoxin (oxidized form 4:2) <-> 5-Methyltetrahydrofolate + 2 NAD+ + Ferredoxin (reduced form 4:2) in the cytosol. 5,10-methylenetetrahydrofolate reductase (Ferredoxin) Electron bifurcating, encoded by WP_025322531.1 and WP_025322532.1.

Phosphate and sulfur
- Methanesulfonate + O2 + Flavin mononucleotide reduced -> Formaldehyde + FMN + H+ + H2O + Sulfite in the cytosol. FmnRD dependent monooxygenase  methanesulfonate, no gene assigned.

Metal Respiration
- Fe3+ + Outer Membrane Cytochrome c reduced (high potential) -> Fe2+ + Outer Membrane Cytochrome c type oxidized (high potential) in the extracellular space. Fe (III) Reductase: G sulfurreducens, encoded by WP_084319052.1 or WP_084319054.1.

Galactose metabolism
- Alpha-D-Galactose 1-phosphate + H+ + UTP <-> Diphosphate + UDPgalactose in the cytosol. Galactose 1 phosphate uridylyltransferase (EC 2.7.7.64), encoded by WP_025323470.1.

Glycine, serine and threonine metabolism
- Glycine + H+ + Lipoylprotein -> CO2 + S Aminomethyldihydrolipoylprotein in the cytosol. Glycine-cleavage complex (EC 1.4.4.2), no gene assigned.

One carbon pool by folate
- 5,6,7,8-Tetrahydrofolate + S Aminomethyldihydrolipoylprotein -> 5,10-Methylenetetrahydrofolate + Ammonium + Dihydrolipolprotein in the cytosol. Glycine cleavage complex (EC 2.1.2.10), encoded by WP_051463313.1.

Glyoxylate and dicarboxylate metabolism
- Glycolate + O2 -> Glyoxylate + Hydrogen peroxide in the cytosol. Glycolate oxidase (EC 1.1.3.15), encoded by WP_025323571.1 or WP_035802934.1.
- Glyoxylate + H2O + NAD+ -> 2 H+ + NADH + Oxalate in the cytosol. Glyoxylate oxidase, no gene assigned.

Tyrosine metabolism
- 2-Hydroxyhepta-2-4-dienedioate <-> 2-Oxohept-3-ene-1,7-dioate in the cytosol. 2-hydroxyhepta-2,4-diene-1,7-dioate isomerase, encoded by WP_025323793.1.

Terpenoid backbone biosynthesis
- Hydroxymethylglutaryl CoA -> Acetoacetate + Acetyl-CoA in the cytosol. Hydroxymethylglutaryl-CoA lyase (EC 4.1.3.4), encoded by WP_025321151.1 or WP_084318575.1.

Amino acids and related molecules
- L-Glutamate + 3-(Imidazol-4-yl)-2-oxopropyl phosphate -> 2-Oxoglutarate + H+ + L-Histidinol phosphate in the cytosol. Histidinol phosphate transaminase (EC 2.6.1.9), encoded by WP_025321749.1.
- CoA + NAD+ + S Methylmalonate semialdehyde -> CO2 + NADH + Propanoyl-CoA in the cytosol. Methylmalonate semialdehyde dehydrogenase  acylating, no gene assigned.

Channel-type facilitator
- Potassium [cytosol] + H+ [extracellular space] -> H+ [cytosol] + Potassium [extracellular space]. Potassium transport out via proton antiport, encoded by WP_025323528.1 or WP_025323531.1 or WP_025323533.1 or WP_025323537.1 or WP_084319607.1.

Fructose and mannose metabolism
- GTP + H+ + D-Mannose 1-phosphate -> GDP-D-mannose + Diphosphate in the cytosol. Mannose 1 phosphate guanylyltransferase (EC 2.7.7.13), encoded by WP_025321744.1 or WP_025322540.1.

Carbohydrates and related molecules
- 2-Methylcitrate <-> Methylisocitrate in the cytosol. Methyl cis aconitase, no gene assigned.
- FADH2 [cytosol] + 2 H+ [extracellular space] + Menaquinone 7 [cytosol] -> FAD [cytosol] + 2 H+ [cytosol] + Menaquinol 7 [cytosol]. Succinate dehydrogenase, encoded by WP_025321977.1 and WP_025321978.1 and WP_025321979.1.

Photosynthesis
- H+ + NADPH + 0.5 O2 -> H2O + NADP+ in the cytosol. Mehler reaction (EC 1.6.3.2), encoded by WP_029734126.1.

Inositol phosphate metabolism
- D-Glucose 6-phosphate -> 1D-myo-Inositol 1-phosphate in the cytosol. Myo Inositol 1 phosphate synthase (EC 5.5.1.4), encoded by WP_025321295.1.

Nicotinate and nicotinamide metabolism
- H+ + Nicotinate + 5-Phospho-alpha-D-ribose 1-diphosphate -> Nicotinate D-ribonucleotide + Diphosphate in the cytosol. NAPRTase (EC 2.4.2.11), encoded by WP_025323021.1.

Other
- H+ + Ammonia <-> Ammonium in the cytosol. Ammomnium proton dissociation, spontaneous (no gene).

Biomass and maintenance functions
- ATP + H2O -> ADP + H+ + Phosphate in the cytosol. Nucleoside-triphosphatase (ATP) (EC 3.6.4.9), encoded by WP_025321665.1 or WP_025323659.1.
- ATP + H2O -> ADP + H+ + Phosphate in the cytosol. ATP maintenance requirement (EC 3.6.1.15, 3.6.1.3, 3.6.1.5), spontaneous (no gene).

NAD Metabolism
- Phosphate + N Ribosylnicotinamide C11H15N2O5 <-> H+ + Nicotinamide + Alpha-D-Ribose 1-phosphate in the cytosol. Purine nucleoside phosphorylase (EC 2.4.2.1), encoded by WP_084318915.1.

Redox Metabolism
- Hydrogen peroxide + Methanol -> Formaldehyde + 2 H2O in the cytosol. Peroxidase (multiple substrates) (EC 1.11.1.7), encoded by WP_025323195.1.

Cofactor Metabolism
- Fe2+ + Sirohydrochlorin 2 -> 2 H+ + Siroheme in the cytosol. SHCHF2, encoded by WP_025323825.1.

Alanine, aspartate and glutamate metabolism
- Pyruvate + L-Serine <-> L-Alanine + Hydroxypyruvate in the cytosol. Serine-pyruvate aminotransferase (EC 2.6.1.51), encoded by WP_084319582.1.

Oxidoreduction of electron transfer metabolites
- H+ + NADPH + Succinyl-CoA <-> CoA + NADP+ + Succinic semialdehyde in the cytosol. Succinyl-coA reductase (NADPH) (EC 1.2.1.76), encoded by WP_029734235.1.

SUCC transport
- ATP [cytosol] + H2O [cytosol] + Succinate [extracellular space] -> ADP [cytosol] + H+ [cytosol] + Phosphate [cytosol] + Succinate [cytosol]. Succinate transport via ABC system, encoded by WP_025324402.1.

Cofactor and Prosthetic Group Metabolism
- Hydrogen peroxide + Reduced thioredoxin -> 2 H2O + Oxidized thioredoxin in the cytosol. Hydrogen peroxide reductase (thioredoxin) (EC 1.11.1.16), encoded by (WP_025322354.1 and WP_025322356.1) or (WP_025322354.1 and WP_084319073.1) or (WP_025322356.1 and WP_084318788.1).

Glycine, serine, alanine, and threonine metabolism
- L-Allo-threonine -> Acetaldehyde + Glycine in the cytosol. L-allo-Threonine Aldolase (EC 4.1.2.5), encoded by WP_025321026.1 or WP_025322967.1.
- L-Threonine -> Acetaldehyde + Glycine in the cytosol. Threonine aldolase (EC 4.1.2.5), encoded by WP_025321026.1 or WP_025322967.1.

ATP-driven transport
- ATP [cytosol] + H2O [cytosol] + L-Threonine [extracellular space] -> ADP [cytosol] + H+ [cytosol] + Phosphate [cytosol] + L-Threonine [cytosol]. L-threonine transport via ABC system, encoded by (WP_025321150.1 and WP_025324386.1 and WP_025324389.1 and WP_029733679.1 and WP_084318573.1) or (WP_025324389.1 and WP_029733407.1 and WP_029733679.1 and WP_029733707.1 and WP_029734346.1).

UREA CYCLE
- 2 H+ + H2O + Urea -> CO2 + 2 Ammonium in the cytosol. Urease (EC 3.5.1.5), encoded by WP_025324169.1 and WP_025324171.1 and WP_025324172.1 and WP_025324173.1 and WP_025324174.1 and WP_029734286.1 and WP_084319372.1.

Transport, ABC system
- ATP [cytosol] + H2O [cytosol] + Urea [periplasm] -> ADP [cytosol] + H+ [cytosol] + Phosphate [cytosol] + Urea [cytosol]. Urea transport via ABC system (periplasm), encoded by WP_025324176.1 and WP_025324177.1 and WP_025324178.1 and WP_025324180.1 and WP_035802944.1.